# CAMK4
Organism: Homo sapiens
Modification: phosphorylation
Evidence: text mining, prediction, high-throughput screens or automatic expansion of pathway diagrams; not curated as such by hand; the effect may be indirect
Protein name: Calcium/calmodulin-dependent protein kinase type IV

Proteins and sites reported downstream:
- ATP2A2: Ser178 [PhosphoNetworks]
- CAMK4: Thr200 [REACH; PMID 18802105]
- CEBPB: Ser325 [PhosphoNetworks]
- DLG1: Ser232 [PhosphoNetworks]; Ser301 [PhosphoNetworks]
- GRIA1: Ser849 [PhosphoNetworks]
- HSF1: Ser419 [PhosphoNetworks]
- KRT18: Ser100 [PhosphoNetworks]; Ser177 [PhosphoNetworks]; Ser401 [PhosphoNetworks]
- KRT8: Ser251 [PhosphoNetworks]; Ser400 [PhosphoNetworks]
- LIMK1: Thr508 [REACH; PMID 19696021]
- MECP2: Ser423 [REACH; PMID 25568644]
- NFATC4: Ser289 [PhosphoNetworks]
- NOS3: Ser615 [Sparser; PMID 23130158]; Ser1177 [REACH, Sparser; PMID 23130158]
- PEA15: Ser25 [PhosphoNetworks]; Ser104 [PhosphoNetworks]
- PLCB3: Ser537 [PhosphoNetworks]
- PPP2R5D: Ser573 [PhosphoNetworks]
- RELA: Ser535 [REACH; PMID 12767944]
- SPR: Ser32 [PhosphoNetworks]
- STMN1: Ser63 [Sparser; PMID 22108198]
- VPS72: Ser127 [PhosphoNetworks]